MapMan bin: Carbohydrate metabolism > nucleotide sugar biosynthesis > UDP-D-glucuronic acid biosynthesis > myo-inositol oxidation pathway (MIOP) > multifunctional UDP-monosaccharide pyrophosphorylase
Species: Saccharum spontaneum
Database: MapMan bin assignment (PLAZA 5.0)
Identifier: 3.13.3.2.3
Parent bin: Carbohydrate metabolism > nucleotide sugar biosynthesis > UDP-D-glucuronic acid biosynthesis > myo-inositol oxidation pathway (MIOP)

Genes assigned to this bin (3):
- Sspon.08G0002150-1A
- Sspon.08G0002150-2B
- Sspon.08G0002150-3C
